# Cysteine and methionine metabolism - Streptomyces lincolnensis
KEGG pathway sls00270
Organism: Streptomyces lincolnensis (Prokaryotes > Bacteria > Actinomycetota > Streptomyces)
Derived from the reference map by orthology, which does not show that the pathway is active here.
Class: Metabolism > Amino acid metabolism

Cysteine biosynthesis, homocysteine + serine => cysteine (module M00338, complete in this genome):
(1) L-Serine + L-Homocysteine => L-Cystathionine. L-Serine + L-Homocysteine <=> L-Cystathionine + H2O (R01290, EC 4.2.1.22). Catalysed by cystathionine beta-synthase: SLINC_3503.
(2) L-Cystathionine <=> L-Cysteine. L-Cystathionine + H2O <=> L-Cysteine + Ammonia + 2-Oxobutanoate (R01001, EC 4.4.1.1). Catalysed by cystathionine gamma-lyase: SLINC_4229.

Methionine biosynthesis, aspartate => homoserine => methionine (module M00017, partly present):
(1) L-Aspartate => 4-Phospho-L-aspartate. ATP + L-Aspartate <=> ADP + 4-Phospho-L-aspartate (R00480, EC 2.7.2.4). Catalysed by aspartate kinase: SLINC_4643, SLINC_5462.
(2) 4-Phospho-L-aspartate => L-Aspartate 4-semialdehyde. L-Aspartate 4-semialdehyde + Orthophosphate + NADP+ <=> 4-Phospho-L-aspartate + NADPH + H+ (R02291, EC 1.2.1.11). Catalysed by aspartate-semialdehyde dehydrogenase: SLINC_3064, SLINC_4645.
(3) L-Aspartate 4-semialdehyde <=> L-Homoserine. L-Homoserine + NAD+ <=> L-Aspartate 4-semialdehyde + NADH + H+ (R01773, EC 1.1.1.3). Catalysed by homoserine dehydrogenase: SLINC_5744. Alternatively: L-Homoserine + NADP+ <=> L-Aspartate 4-semialdehyde + NADPH + H+ (R01775, EC 1.1.1.3). Catalysed by homoserine dehydrogenase: SLINC_5744.
(4) L-Homoserine <=> O-Succinyl-L-homoserine. Reaction R01777. No gene is listed for this step.
(5) O-Succinyl-L-homoserine => L-Cystathionine. O-Succinyl-L-homoserine + L-Cysteine <=> L-Cystathionine + Succinate (R03260, EC 2.5.1.48). Catalysed by cystathionine gamma-synthase: SLINC_5339.
(6) From the product of step 3: L-Homoserine => O-Phospho-L-homoserine. ATP + L-Homoserine <=> ADP + O-Phospho-L-homoserine (R01771, EC 2.7.1.39). Catalysed by homoserine kinase: SLINC_5746.
(7) O-Phospho-L-homoserine => L-Cystathionine. Reaction R13363. No gene is listed for this step.
(8) L-Cystathionine => L-Homocysteine. L-Cystathionine + H2O <=> L-Homocysteine + Ammonia + Pyruvate (R01286, EC 4.4.1.13). Catalysed by cysteine-S-conjugate beta-lyase: SLINC_7805.
(9) L-Homocysteine => L-Methionine. 5-Methyltetrahydrofolate + L-Homocysteine <=> Tetrahydrofolate + L-Methionine (R00946, EC 2.1.1.13). Catalysed by 5-methyltetrahydrofolate--homocysteine methyltransferase: SLINC_1873, SLINC_5448. Alternatively: 5-Methyltetrahydropteroyltri-L-glutamate + L-Homocysteine <=> Tetrahydropteroyltri-L-glutamate + L-Methionine (R04405, EC 2.1.1.14). Catalysed by 5-methyltetrahydropteroyltriglutamate--homocysteine methyltransferase: SLINC_7606.

Methionine salvage pathway (module M00034, partly present):
(1) L-Methionine => S-Adenosyl-L-methionine. Orthophosphate + Diphosphate + S-Adenosyl-L-methionine <=> ATP + L-Methionine + H2O (R00177, EC 2.5.1.6). Catalysed by S-adenosylmethionine synthetase: SLINC_1658, SLINC_5446.
(2) S-Adenosyl-L-methionine => S-Adenosylmethioninamine. Reaction R00178. No gene is listed for this step.
(3) S-Adenosylmethioninamine => 5'-Methylthioadenosine. S-Adenosylmethioninamine + Putrescine <=> 5'-Methylthioadenosine + Spermidine (R01920, EC 2.5.1.16). Catalysed by spermidine synthase: SLINC_4593, SLINC_8509.
(4) 5'-Methylthioadenosine => 5-Methylthio-D-ribose. Reaction R01401. No gene is listed for this step.
(5) 5-Methylthio-D-ribose => S-Methyl-5-thio-D-ribose 1-phosphate. ATP + 5-Methylthio-D-ribose <=> ADP + S-Methyl-5-thio-D-ribose 1-phosphate (R04143, EC 2.7.1.100). Catalysed by 5-methylthioribose kinase: SLINC_1878.
* Alternative to steps 4-5: 5'-Methylthioadenosine => S-Methyl-5-thio-D-ribose 1-phosphate. 5'-Methylthioadenosine + Orthophosphate <=> Adenine + S-Methyl-5-thio-D-ribose 1-phosphate (R01402, EC 2.4.2.28). Catalysed by 5'-methylthioadenosine phosphorylase: SLINC_3620; purine-nucleoside/S-methyl-5'-thioadenosine phosphorylase / adenosine deaminase: SLINC_2411.
(6) S-Methyl-5-thio-D-ribose 1-phosphate <=> S-Methyl-5-thio-D-ribulose 1-phosphate (R04420, EC 5.3.1.23). Catalysed by methylthioribose-1-phosphate isomerase: SLINC_1886, SLINC_3417.
(7) S-Methyl-5-thio-D-ribulose 1-phosphate => 2,3-Diketo-5-methylthiopentyl-1-phosphate. S-Methyl-5-thio-D-ribulose 1-phosphate <=> 2,3-Diketo-5-methylthiopentyl-1-phosphate + H2O (R07392, EC 4.2.1.109). Catalysed by methylthioribulose-1-phosphate dehydratase: SLINC_1884.
(8) 2,3-Diketo-5-methylthiopentyl-1-phosphate => 2-Hydroxy-3-keto-5-methylthiopentenyl-1-phosphate. Reaction R07393. No gene is listed for this step.
(9) 2-Hydroxy-3-keto-5-methylthiopentenyl-1-phosphate => 1,2-Dihydroxy-5-(methylthio)pent-1-en-3-one. Reaction R07394. No gene is listed for this step.
* Alternative to steps 8-9: 2,3-Diketo-5-methylthiopentyl-1-phosphate => 1,2-Dihydroxy-5-(methylthio)pent-1-en-3-one. 2,3-Diketo-5-methylthiopentyl-1-phosphate + H2O <=> 1,2-Dihydroxy-5-(methylthio)pent-1-en-3-one + Orthophosphate (R07395, EC 3.1.3.77). Catalysed by enolase-phosphatase E1: SLINC_1883.
(10) 1,2-Dihydroxy-5-(methylthio)pent-1-en-3-one => 4-Methylthio-2-oxobutanoic acid. 1,2-Dihydroxy-5-(methylthio)pent-1-en-3-one + Oxygen <=> 4-Methylthio-2-oxobutanoic acid + Formate (R07364, EC 1.13.11.54). Catalysed by 1,2-dihydroxy-3-keto-5-methylthiopentene dioxygenase: SLINC_1882.
(11) 4-Methylthio-2-oxobutanoic acid => L-Methionine. Reaction R07396 or R12507. No gene is listed for this step.

Further reactions:
* S-Adenosyl-L-homocysteine => L-Homocysteine. S-Adenosyl-L-homocysteine + H2O <=> Adenosine + L-Homocysteine (R00192, EC 3.13.2.1). Catalysed by adenosylhomocysteinase: SLINC_3427, SLINC_5450.
* 5'-Methylthioadenosine => 5'-S-Methyl-5'-thioinosine. 5'-Methylthioadenosine + H2O <=> 5'-S-Methyl-5'-thioinosine + Ammonia (R09660, EC 3.5.4.31). Catalysed by 5-methylthioadenosine/S-adenosylhomocysteine deaminase: SLINC_2295.
* 1,2-Dihydroxy-5-(methylthio)pent-1-en-3-one => 3-(Methylthio)propanoate. 1,2-Dihydroxy-5-(methylthio)pent-1-en-3-one + Oxygen <=> 3-(Methylthio)propanoate + Formate + CO (R07363, EC 1.13.11.53). Catalysed by 1,2-dihydroxy-3-keto-5-methylthiopentene dioxygenase: SLINC_1882.
* L-Homocysteine => L-Methionine. S-Methyl-L-methionine + L-Homocysteine <=> 2 L-Methionine (R11063, EC 2.1.1.10). Catalysed by homocysteine S-methyltransferase: SLINC_6636.
* S-Inosyl-L-homocysteine => S-Adenosyl-L-homocysteine. S-Adenosyl-L-homocysteine + H2O <=> S-Inosyl-L-homocysteine + Ammonia (R00193, EC 3.5.4.28). Catalysed by 5-methylthioadenosine/S-adenosylhomocysteine deaminase: SLINC_2295.
* O-Acetyl-L-homoserine => L-Homocysteine. O-Acetyl-L-homoserine + Thiosulfate + Thioredoxin + H+ <=> L-Homocysteine + Sulfite + Thioredoxin disulfide + Acetate (R02026). Catalysed by cystathionine gamma-synthase: SLINC_5339.
* O-Acetyl-L-homoserine => L-Cystathionine. O-Acetyl-L-homoserine + L-Cysteine <=> L-Cystathionine + Acetate (R03217, EC 2.5.1.48). Catalysed by cystathionine gamma-synthase: SLINC_5339.
* O-Succinyl-L-homoserine => 2-Oxobutanoate. O-Succinyl-L-homoserine + H2O <=> 2-Oxobutanoate + Succinate + Ammonia (R00999, EC 2.5.1.48). Catalysed by cystathionine gamma-synthase: SLINC_5339.
* 2-Oxobutanoate <=> (S)-2-Aminobutanoate. (S)-2-Aminobutanoate + 2-Oxoglutarate <=> 2-Oxobutanoate + L-Glutamate (R10991, EC 2.6.1.42). Catalysed by branched-chain amino acid aminotransferase: SLINC_1734, SLINC_5962.
* (S)-2-Aminobutanoate => gamma-L-Glutamyl-L-2-aminobutyrate. ATP + L-Glutamate + (S)-2-Aminobutanoate <=> ADP + Orthophosphate + gamma-L-Glutamyl-L-2-aminobutyrate (R10993, EC 6.3.2.2). Catalysed by glutamate---cysteine ligase: SLINC_7407.
* O-Succinyl-L-homoserine => L-Homocysteine. O-Succinyl-L-homoserine + Hydrogen sulfide <=> L-Homocysteine + Succinate (R01288, EC 2.5.1.48). Catalysed by cystathionine gamma-synthase: SLINC_5339.
* L-Cysteine <=> Pyruvate. L-Cysteine + H2O <=> Hydrogen sulfide + Pyruvate + Ammonia (R00782, EC 4.4.1.1, 4.4.1.13, 4.4.1.28). Catalysed by cystathionine gamma-lyase: SLINC_4229; cysteine-S-conjugate beta-lyase: SLINC_7805; L-cysteine desulfidase: SLINC_0955.
* 3-Sulfino-L-alanine => 3-Sulfinylpyruvate. 3-Sulfino-L-alanine + 2-Oxoglutarate <=> 3-Sulfinylpyruvate + L-Glutamate (R02619, EC 2.6.1.1). Catalysed by aspartate aminotransferase: SLINC_5015, SLINC_8319.
* Mercaptopyruvate => Pyruvate. Mercaptopyruvate + Thioredoxin <=> Hydrogen sulfide + Pyruvate + Thioredoxin disulfide (R03105, EC 2.8.1.2). Catalysed by thiosulfate/3-mercaptopyruvate sulfurtransferase: SLINC_0818, SLINC_3956, SLINC_6260.
* L-Cysteine <=> Mercaptopyruvate. L-Cysteine + 2-Oxoglutarate <=> Mercaptopyruvate + Glutamate (R00896, EC 2.6.1.1). Catalysed by aspartate aminotransferase: SLINC_5015, SLINC_8319.
* L-Cysteate <=> 3-Sulfopyruvate. L-Cysteate + 2-Oxoglutarate <=> 3-Sulfopyruvate + L-Glutamate (R02433, EC 2.6.1.1). Catalysed by aspartate aminotransferase: SLINC_5015, SLINC_8319.
* L-Cystine => Thiocysteine. L-Cystine + H2O <=> Pyruvate + Ammonia + Thiocysteine (R02408, EC 4.4.1.1, 4.4.1.13). Catalysed by cystathionine gamma-lyase: SLINC_4229; cysteine-S-conjugate beta-lyase: SLINC_7805.
* L-Serine => Dehydroalanine. L-Serine <=> Dehydroalanine + H2O (R00590, EC 4.3.1.17). Catalysed by L-serine dehydratase: SLINC_5900.
* O-Phospho-L-serine <=> 3-Phosphonooxypyruvate. O-Phospho-L-serine + 2-Oxoglutarate <=> 3-Phosphonooxypyruvate + L-Glutamate (R04173, EC 2.6.1.52). Catalysed by phosphoserine aminotransferase: SLINC_3796.
* 3-Phosphonooxypyruvate <=> 3-Phospho-D-glycerate. 3-Phospho-D-glycerate + NAD+ <=> 3-Phosphonooxypyruvate + NADH + H+ (R01513, EC 1.1.1.95). Catalysed by D-3-phosphoglycerate dehydrogenase / 2-oxoglutarate reductase: SLINC_3048, SLINC_5945, SLINC_7491.
* O-Phospho-L-serine => S-Sulfo-L-cysteine. O-Phospho-L-serine + Thiosulfate <=> S-Sulfo-L-cysteine + Orthophosphate (R12092, EC 2.8.5.1). Catalysed by S-sulfo-L-cysteine synthase (3-phospho-L-serine-dependent): SLINC_7467.
* 1-Aminocyclopropane-1-carboxylate => 2-Oxobutanoate. 1-Aminocyclopropane-1-carboxylate + H2O <=> 2-Oxobutanoate + Ammonia (R00997, EC 3.5.99.7). Catalysed by 1-aminocyclopropane-1-carboxylate deaminase: SLINC_2191.
* O-Acetyl-L-serine => S-Sulfo-L-cysteine. O-Acetyl-L-serine + Thiosulfate <=> S-Sulfo-L-cysteine + Acetate (R03132, EC 2.5.1.144). Catalysed by S-sulfo-L-cysteine synthase (O-acetyl-L-serine-dependent): SLINC_1326.
* (2R)-3-Sulfolactate <=> 3-Sulfopyruvate. (2R)-3-Sulfolactate + NAD+ <=> 3-Sulfopyruvate + NADH + H+ (R07136, EC 1.1.1.37). Catalysed by malate dehydrogenase: SLINC_5195.

Modules complete in this genome:
* Cysteine biosynthesis, homocysteine + serine => cysteine (M00338)
